Organism: Petunia axillaris
Source: MapMan bin assignment (PLAZA 5.0)

Genes assigned to this bin (1):
- Peaxi162Scf00185g00827

MapMan bin: External stimuli response > symbiont > arbuscule branching > RAM1-dependent transcription factor (WRI5)
Identifier: 26.10.2.2
Parent bin: External stimuli response > symbiont > arbuscule branching
